Pathway: Apoptosis - multiple species - Cydia strobilella (spruce-seed moth)
KEGG pathway cstb04215
Organism: Cydia strobilella (spruce-seed moth) (Eukaryotes > Animals > Insects > Lepidoptera)
Derived from the reference map by orthology, which does not show that the pathway is active here.
Class: Cellular Processes > Cell growth and death

## Interactions and regulation (reference wiring, genes placed by orthology)
  Key: -> activation, -| inhibition, => induced expression, =| repressed expression, --- binding, -+- dissociation, ..> indirect effect, -/- lost interaction, ... state change.
  Fadd -> Dredd
  Dredd -> Caspase1/134742707 [CASP7]/134742939 [CASP7]
  HtrA2 -| Diap2
  Diap2 -| Caspase1/134742707 [CASP7]/134742939 [CASP7]
  Septin4 -| Diap2
  134751551 [CYC] -> Apaf-1
  wgn -> bsk (indirect effect)
  bsk -> Apaf-1 (indirect effect)
  Apaf-1 -> 134742342 [DRONC]
  134742342 [DRONC] -> Caspase1/134742707 [CASP7]/134742939 [CASP7]
  Iap -| Caspase1/134742707 [CASP7]/134742939 [CASP7]
  Iap -| 134742342 [DRONC] (ubiquitination)

## Genes
  Apaf-1 (134744714): apoptotic protease-activating factor [K02084]
  Fadd (134742994): FAS-associated death domain protein [K02373]
  Caspase1 (134742158): caspase-1 [K04397; EC 3.4.22.60]
  134742707: caspase-like [K04397; EC 3.4.22.60]
  134742939: caspase-1-like [K04397; EC 3.4.22.60]
  Dredd (134741987): caspase-8 [K04398; EC 3.4.22.61]
  bsk (134746816): stress-activated protein kinase JNK isoform X1 [K04440; EC 2.7.11.24]
  Atg6 (134751851): beclin [K08334]
  HtrA2 (134750693): uncharacterized protein LOC134750693 [K08669; EC 3.4.21.108]
  134751551: LOW QUALITY PROTEIN: cytochrome c-2-like [K08738]
  Bruce (134748276): baculoviral IAP repeat-containing protein 6 [K10586; EC 2.3.2.23]
  Diap2 (134744729): baculoviral IAP repeat-containing protein 2/3 [K16060]
  Iap (134745002): baculoviral IAP repeat-containing protein 3-like isoform X1 [K16061]
  wgn (134741395): wengen [K16679]
  Septin4 (134746148): septin 4 [K16943]
  134742342: caspase Dronc-like [K20009; EC 3.4.22.-]
